Iron-sulfur cluster biosynthesis in Corticibacter populi

Class: Cofactor biosynthesis. Proteins placed by automatic annotation (unreviewed entries).

Member: cysteine desulfurase (EC 2.8.1.7). Genes: iscS (D8I35_05005, A0A3M6R136)
  (sulfur carrier)-H + L-cysteine = (sulfur carrier)-SH + L-alanine [RHEA:43892]
